MapMan bin: Protein homeostasis > ubiquitin-proteasome system > N-degron pathways > Arg/N-degron pathway > N-terminal modification > Nt-asparagine amidase (NTAN)
Species: Zea mays
Database: MapMan bin assignment (PLAZA 5.0)
Identifier: 19.2.1.2.1.4
Parent bin: Protein homeostasis > ubiquitin-proteasome system > N-degron pathways > Arg/N-degron pathway > N-terminal modification

Genes assigned to this bin (1):
- LOC100192828 (protein N-terminal asparagine amidohydrolase family protein)
